Pathway: Valine, leucine and isoleucine degradation - Bacteroides stercoris
KEGG pathway bste00280
Organism: Bacteroides stercoris (Prokaryotes > Bacteria > Bacteroidota > Bacteroides)
Projected from a reference pathway through KEGG orthologs, so not all of it need apply to this organism.
Class: Metabolism > Amino acid metabolism

Propanoyl-CoA metabolism, propanoyl-CoA => succinyl-CoA (module M00741, partly present):
1) Propanoyl-CoA => (S)-Methylmalonyl-CoA. Reaction R01859. No gene is listed for this step.
2) (S)-Methylmalonyl-CoA <=> (R)-Methylmalonyl-CoA. (R)-Methylmalonyl-CoA <=> (S)-Methylmalonyl-CoA (R02765, EC 5.1.99.1). Catalysed by methylmalonyl-CoA/ethylmalonyl-CoA epimerase: mce (K6V31_05730).
3) (R)-Methylmalonyl-CoA <=> Succinyl-CoA (R00833, EC 5.4.99.2). Catalysed by methylmalonyl-CoA mutase: scpA (K6V31_07595), mutA (K6V31_07600).

Further reactions:
L-Leucine <=> 4-Methyl-2-oxopentanoate. L-Leucine + 2-Oxoglutarate <=> 4-Methyl-2-oxopentanoate + L-Glutamate (R01090, EC 2.6.1.42). Catalysed by branched-chain amino acid aminotransferase: K6V31_13885.
Enzyme N6-(dihydrolipoyl)lysine => Enzyme N6-(lipoyl)lysine. Enzyme N6-(dihydrolipoyl)lysine + NAD+ <=> Enzyme N6-(lipoyl)lysine + NADH + H+ (R07618, EC 1.8.1.4). Catalysed by dihydrolipoyl dehydrogenase: lpdA (K6V31_10725).
L-Valine <=> 3-Methyl-2-oxobutanoic acid. L-Valine + 2-Oxoglutarate <=> 3-Methyl-2-oxobutanoic acid + L-Glutamate (R01214, EC 2.6.1.42). Catalysed by branched-chain amino acid aminotransferase: K6V31_13885.
L-Isoleucine <=> (S)-3-Methyl-2-oxopentanoic acid. L-Isoleucine + 2-Oxoglutarate <=> (S)-3-Methyl-2-oxopentanoic acid + L-Glutamate (R02199, EC 2.6.1.42). Catalysed by branched-chain amino acid aminotransferase: K6V31_13885.
